Organism: Sediminibacillus dalangtanensis DP4-553-S, genome GCF_017792025.1 (Bacilli); 18 of 20 orthologous groups of one pathway present.

- PurF, Glutamine phosphoribosylpyrophosphate amidotransferase (COG0034; EC 2.4.2.14): ERJ70_RS02110 (WP_209366823.1, 470 aa)
- PurD, Phosphoribosylamine-glycine ligase (COG0151; EC 6.3.4.13): ERJ70_RS02130 (WP_209366828.1, 423 aa)
- PurN, Folate-dependent phosphoribosylglycinamide formyltransferase (COG0299; EC 2.1.2.2): ERJ70_RS02120 (WP_209366826.1, 199 aa)
- PurT, Formate-dependent phosphoribosylglycinamide formyltransferase (COG0027; EC 2.1.2.-): ERJ70_RS07080 (WP_209368203.1, 398 aa)
- PurU, Formyltetrahydrofolate hydrolase (COG0788; EC 3.5.1.10): ERJ70_RS18265 (WP_209366165.1, 299 aa)
- PurL1, Phosphoribosylformylglycinamidine (FGAM) synthase, synthetase domain (COG0046; EC 6.3.5.3): ERJ70_RS02105 (WP_209366821.1, 741 aa)
- PurL2, Phosphoribosylformylglycinamidine (FGAM) synthase, glutamine amidotransferase domain (COG0047; EC 6.3.5.3): ERJ70_RS02100 (WP_209366820.1, 227 aa)
- PurS, Phosphoribosylformylglycinamidine (FGAM) synthase, PurS subunit (COG1828; EC 6.3.5.3): ERJ70_RS02095 (WP_209366818.1, 83 aa)
- PurM, Phosphoribosylaminoimidazole (AIR) synthetase (COG0150; EC 6.3.3.1): ERJ70_RS02115 (WP_209366825.1, 342 aa)
- PurK, Phosphoribosylaminoimidazole carboxylase (NCAIR synthetase) (COG0026; EC 6.3.4.18): ERJ70_RS02080 (WP_209366812.1, 375 aa)
- PurE, Phosphoribosylcarboxyaminoimidazole (NCAIR) mutase (COG0041; EC 5.4.99.18): ERJ70_RS02075 (WP_209366810.1, 163 aa)
- PurC, Phosphoribosylaminoimidazole-succinocarboxamide (SAICAR) synthase (COG0152; EC 6.3.2.6): ERJ70_RS02090 (WP_245208175.1, 237 aa)
- PurB, Adenylosuccinate lyase (COG0015; EC 4.3.2.2): ERJ70_RS02085 (WP_209366814.1, 430 aa)
- PurH, Phosphoribosylaminoimidazolecarboxamide formyltransferase (AICAR transformylase) (COG0138; EC 2.1.2.3): ERJ70_RS02125 (WP_209366827.1, 510 aa)
- PurA, Adenylosuccinate synthase (COG0104; EC 6.3.4.4): ERJ70_RS19020 (WP_209366291.1, 428 aa)
- GuaB, IMP dehydrogenase/GMP reductase (COG0516; EC 1.1.1.205): ERJ70_RS07150 (WP_209368224.1, 327 aa), ERJ70_RS19235 (WP_209366327.1, 489 aa)
- GuaA1, GMP synthase, glutamine amidotransferase domain (COG0518; EC 6.3.5.2): ERJ70_RS02050 (WP_209366800.1, 514 aa)
- GuaA2, GMP synthase, PP-ATPase domain/subunit (COG0519; EC 6.3.5.2): ERJ70_RS02050 (WP_209366800.1, 514 aa)
Not found in this genome: PurP (COG1759), PurO (COG3363)

Pathway or system: Purine biosynthesis.
